EMBL GEMs Tepidibacter formicigenes DSM 15518: Riboflavin metabolism
Organism: Tepidibacter formicigenes DSM 15518
3 reactions and 3 genes.
The model file names no subsystems; reactions are grouped by the subsystem or pathway that their identifiers have in BiGG, VMH, KEGG or MetaCyc, so a group may be only a fragment of its pathway.

reaction | equation | compartment | EC | gene rule | PMID
ACP1 FMN | FMN + H2O → Phosphate + Riboflavin | cytosol | 3.1.3.2 | WP_072887614.1 | -
GTP cyclohydrolase II | GTP + 3 H2O → Formate + 2 H+ + Diphosphate + 2 5 Diamino 6 hydroxy 4 5 phosphoribosylamino pyrimidine | cytosol | - | WP_072889865.1 | -
Diaminohydroxyphosphoribosylaminopyrimidine deaminase | H+ + H2O + 2 5 Diamino 6 hydroxy 4 5 phosphoribosylamino pyrimidine → 5-Amino-6-(5'-phosphoribosylamino)uracil + Ammonium | cytosol | - | WP_072889867.1 | -

Genes: WP_072887614.1, WP_072889867.1, WP_072889865.1